# Cysteine and methionine metabolism - Endosymbiont 'TC1' of Trimyema compressum
KEGG pathway ett00270
Organism: Endosymbiont 'TC1' of Trimyema compressum (Prokaryotes > Bacteria > other Bacillota > unclassified Bacillota)
The steps and any description are KEGG's general ones. This genome's genes are matched to them by orthology.
Only part of this genome's gene assignments is listed here.
Class: Metabolism > Amino acid metabolism

Cysteine and methionine are sulfur-containing amino acids. Cysteine is synthesized from serine through different pathways in different organism groups. In bacteria and plants, cysteine is converted from serine (via acetylserine) by transfer of hydrogen sulfide. In animals, methionine-derived homocysteine is used as sulfur source and its condensation product with serine (cystathionine) is converted to cysteine. Cysteine is metabolized to pyruvate in multiple routes. Methionine is an essential amino acid, which animals cannot synthesize. In bacteria and plants, methionine is synthesized from aspartate. S-Adenosylmethionine (SAM), synthesized from methionine and ATP, is a methyl group donor in many important transfer reactions including DNA methylation for regulation of gene expression. SAM may also be used to regenerate methionine in the methionine salvage pathway.

## Methionine biosynthesis, aspartate => homoserine => methionine (module M00017, partly present)
Step 1: L-Aspartate => 4-Phospho-L-aspartate. ATP + L-Aspartate <=> ADP + 4-Phospho-L-aspartate (R00480, EC 2.7.2.4). Catalysed by aspartate kinase: AZF37_04745.
Step 2: 4-Phospho-L-aspartate => L-Aspartate 4-semialdehyde. L-Aspartate 4-semialdehyde + Orthophosphate + NADP+ <=> 4-Phospho-L-aspartate + NADPH + H+ (R02291, EC 1.2.1.11). Catalysed by aspartate-semialdehyde dehydrogenase: AZF37_06000.
Step 3: L-Aspartate 4-semialdehyde <=> L-Homoserine. L-Homoserine + NAD+ <=> L-Aspartate 4-semialdehyde + NADH + H+ (R01773, EC 1.1.1.3). Catalysed by homoserine dehydrogenase: AZF37_04740. Alternatively: L-Homoserine + NADP+ <=> L-Aspartate 4-semialdehyde + NADPH + H+ (R01775, EC 1.1.1.3). Catalysed by homoserine dehydrogenase: AZF37_04740.
Step 4: L-Homoserine <=> O-Succinyl-L-homoserine. Reaction R01777.
Step 5: O-Succinyl-L-homoserine => L-Cystathionine. Reaction R03260.
Step 6: From the product of step 3: L-Homoserine => O-Phospho-L-homoserine. Reaction R01771.
Step 7: O-Phospho-L-homoserine => L-Cystathionine. Reaction R13363.
Step 8: L-Cystathionine => L-Homocysteine. L-Cystathionine + H2O <=> L-Homocysteine + Ammonia + Pyruvate (R01286, EC 4.4.1.13). Catalysed by cysteine-S-conjugate beta-lyase: AZF37_00365.
Step 9: L-Homocysteine => L-Methionine. Reaction R00946 or R04405.

## Further reactions
- L-Methionine => S-Adenosyl-L-methionine. Orthophosphate + Diphosphate + S-Adenosyl-L-methionine <=> ATP + L-Methionine + H2O (R00177, EC 2.5.1.6). Catalysed by S-adenosylmethionine synthetase: AZF37_04315.
- S-Adenosyl-L-methionine => S-Adenosylmethioninamine. S-Adenosyl-L-methionine + H+ <=> S-Adenosylmethioninamine + CO2 (R00178, EC 4.1.1.50). Catalysed by S-adenosylmethionine decarboxylase: AZF37_05450.
- S-Adenosylmethioninamine => 5'-Methylthioadenosine. S-Adenosylmethioninamine + Putrescine <=> 5'-Methylthioadenosine + Spermidine (R01920, EC 2.5.1.16). Catalysed by spermidine synthase: AZF37_05445.
- L-Methionine => Methanethiol. L-Methionine + H2O <=> Methanethiol + Ammonia + 2-Oxobutanoate (R00654, EC 4.4.1.11). Catalysed by methionine-gamma-lyase: AZF37_08225.
- 5'-Methylthioadenosine => 5'-S-Methyl-5'-thioinosine. 5'-Methylthioadenosine + H2O <=> 5'-S-Methyl-5'-thioinosine + Ammonia (R09660, EC 3.5.4.31). Catalysed by 5-methylthioadenosine/S-adenosylhomocysteine deaminase: AZF37_05520, AZF37_08585.
- S-Inosyl-L-homocysteine => S-Adenosyl-L-homocysteine. S-Adenosyl-L-homocysteine + H2O <=> S-Inosyl-L-homocysteine + Ammonia (R00193, EC 3.5.4.28). Catalysed by 5-methylthioadenosine/S-adenosylhomocysteine deaminase: AZF37_05520, AZF37_08585.
- 2-Oxobutanoate <=> (S)-2-Aminobutanoate. (S)-2-Aminobutanoate + 2-Oxoglutarate <=> 2-Oxobutanoate + L-Glutamate (R10991, EC 2.6.1.42). Catalysed by branched-chain amino acid aminotransferase: AZF37_02630.
- L-Cysteine <=> Pyruvate. L-Cysteine + H2O <=> Hydrogen sulfide + Pyruvate + Ammonia (R00782, EC 4.4.1.13). Catalysed by cysteine-S-conjugate beta-lyase: AZF37_00365.
- L-Cystine => Thiocysteine. L-Cystine + H2O <=> Pyruvate + Ammonia + Thiocysteine (R02408, EC 4.4.1.13). Catalysed by cysteine-S-conjugate beta-lyase: AZF37_00365.
- 3-Phosphonooxypyruvate <=> 3-Phospho-D-glycerate. 3-Phospho-D-glycerate + NAD+ <=> 3-Phosphonooxypyruvate + NADH + H+ (R01513, EC 1.1.1.95). Catalysed by D-3-phosphoglycerate dehydrogenase / 2-oxoglutarate reductase: AZF37_06650.
